UMP biosynthesis via de novo pathway in Sporolactobacillus shoreae

Class: Pyrimidine metabolism. Proteins placed by automatic annotation (unreviewed entries).

Sub-pathway: (S)-dihydroorotate from bicarbonate
Step 1 of 3: carbamoyl-phosphate synthase (glutamine-hydrolyzing) (EC 6.3.5.5); glutaminase (EC 3.5.1.2). Genes: carA (E4665_10540, A0A4Z0GNI8), carA (E4665_00665, A0A4Z0GTB0)
  hydrogencarbonate + L-glutamine + 2 ATP + H2O = carbamoyl phosphate + L-glutamate + 2 ADP + phosphate + 2 H(+) [RHEA:18633]
  L-glutamine + H2O = L-glutamate + NH4(+) [RHEA:15889]
Step 1 of 3: carbamoyl-phosphate synthase (glutamine-hydrolyzing) (EC 6.3.5.5); carbamoyl-phosphate synthase (ammonia) (EC 6.3.4.16). Genes: carB (E4665_10545, A0A4Z0GM10), carB (E4665_00670, A0A4Z0GV79)
  hydrogencarbonate + L-glutamine + 2 ATP + H2O = carbamoyl phosphate + L-glutamate + 2 ADP + phosphate + 2 H(+) [RHEA:18633]
  hydrogencarbonate + NH4(+) + 2 ATP = carbamoyl phosphate + 2 ADP + phosphate + 2 H(+) [RHEA:18029]
Step 2 of 3: aspartate carbamoyltransferase (EC 2.1.3.2). Genes: pyrB (E4665_00660, A0A4Z0GTA1)
  carbamoyl phosphate + L-aspartate = N-carbamoyl-L-aspartate + phosphate + H(+) [RHEA:20013]

Sub-pathway: orotate from (S)-dihydroorotate (NAD(+) route)
Step 1 of 1: dihydroorotate dehydrogenase (NAD(+)) (EC 1.3.1.14). Genes: pyrD (E4665_00680, A0A4Z0GS45)
  (S)-dihydroorotate + NAD(+) = orotate + NADH + H(+) [RHEA:13513]
  (S)-dihydroorotate + A = orotate + AH2 [RHEA:18073]

Sub-pathway: UMP from orotate
Step 1 of 2: orotate phosphoribosyltransferase (EC 2.4.2.10). Genes: pyrE (E4665_00690, A0A4Z0GV48)
  orotidine 5'-phosphate + diphosphate = orotate + 5-phospho-alpha-D-ribose 1-diphosphate [RHEA:10380]
Step 2 of 2: orotidine-5'-phosphate decarboxylase (EC 4.1.1.23). Genes: pyrF (E4665_00685, A0A4Z0GU02)
  orotidine 5'-phosphate + H(+) = UMP + CO2 [RHEA:11596]

Not placed at a step:
Other members. Genes: pyrK (E4665_00675, A0A4Z0GS65)
